Organism: Eucalyptus grandis
Source: MapMan bin assignment (PLAZA 5.0)

Genes assigned to this bin (2):
- Eucgr.C02536
- LOC104437520 (signal recognition particle receptor subunit alpha)

MapMan bin: Protein translocation > endoplasmic reticulum > co-translational insertion system > SRP (signal recognition particle) receptor complex > component SR-alpha
Identifier: 23.3.1.2.1
Parent bin: Protein translocation > endoplasmic reticulum > co-translational insertion system > SRP (signal recognition particle) receptor complex
